A KEGG organism pathway
Organism: Streptomyces parvus (Prokaryotes > Bacteria > Actinomycetota > Streptomyces)
Genes are placed on KEGG's reference pathway by orthology. The organism may not use every step.
Only part of this genome's gene assignments is listed here.

Genes
- ligA (ABXI76_04355): DNA ligase (NAD+) [K01972; EC 6.5.1.2]
- ligA (ABXI76_09755): DNA ligase (NAD+) [K01972; EC 6.5.1.2]
- dnaE (ABXI76_28475): DNA polymerase III subunit alpha [K02337; EC 2.7.7.7]
- dnaN (ABXI76_17030): DNA polymerase III subunit beta [K02338; EC 2.7.7.7]
- dnaN (ABXI76_18520): DNA polymerase III subunit beta [K02338; EC 2.7.7.7]
- holA (ABXI76_26030): DNA polymerase III subunit delta [K02340; EC 2.7.7.7]
- ABXI76_16535: DNA polymerase III subunit delta' [K02341; EC 2.7.7.7]
- xseA (ABXI76_12320): exodeoxyribonuclease VII large subunit [K03601; EC 3.1.11.6]
- ABXI76_11550: ATP-dependent DNA helicase UvrD2 [K03657; EC 5.6.2.4]
- pcrA (ABXI76_13560): DNA helicase PcrA [K03657; EC 5.6.2.4]

Name of this pathway: Mismatch repair - Streptomyces parvus
KEGG pathway spaz03430
Class: Genetic Information Processing > Replication and repair

DNA mismatch repair (MMR) is a highly conserved biological pathway that plays a key role in maintaining genomic stability. MMR corrects DNA mismatches generated during DNA replication, thereby preventing mutations from becoming permanent in dividing cells. MMR also suppresses homologous recombination and was recently shown to play a role in DNA damage signaling. Defects in MMR are associated with genome-wide instability, predisposition to certain types of cancer including HNPCC, resistance to certain chemotherapeutic agents, and abnormalities in meiosis and sterility in mammalian systems. The Escherichia coli MMR pathway has been extensively studied and is well characterized. In E. coli, the mismatch-activated MutS-MutL-ATP complex licenses MutH to incise the nearest unmethylated GATC sequence. UvrD and an exonuclease generate a gap. This gap is filled by pol III and DNA ligase. The GATC sites are then methylated by Dam. Several human MMR proteins have been identified based on their homology to E. coli MMR proteins. These include human homologs of MutS and MutL. Although E. coli MutS and MutL proteins are homodimers, human MutS and MutL homologs are heterodimers. The role of hemimethylated dGATC sites as a signal for strand discrimination is not conserved from E. coli to human. Human MMR is presumed to be nick-directed in vivo, and is thought to discriminate daughter and template strands using a strand-specific nick.
